L-methionine biosynthesis via de novo pathway in Escherichia coli O83:H1 str. NRG 857C

Class: Amino-acid biosynthesis. Proteins placed by automatic annotation (unreviewed entries).

Sub-pathway: L-homoserine from L-aspartate
Step 1 of 3: aspartate kinase (EC 2.7.2.4). Genes: NRG857_20105 (A0A0H3ESR9)
  L-aspartate + ATP = 4-phospho-L-aspartate + ADP [RHEA:23776]
Step 1 of 3: aspartate kinase (EC 2.7.2.4); homoserine dehydrogenase (EC 1.1.1.3). Genes: thrA (NRG857_00015, A0A0H3ECZ0), metL (NRG857_19670, A0A0H3ERH4)
  L-aspartate + ATP = 4-phospho-L-aspartate + ADP [RHEA:23776]
  L-homoserine + NAD(+) = L-aspartate 4-semialdehyde + NADH + H(+) [RHEA:15757]
  L-homoserine + NADP(+) = L-aspartate 4-semialdehyde + NADPH + H(+) [RHEA:15761]
Step 2 of 3: aspartate-semialdehyde dehydrogenase (EC 1.2.1.11). Genes: asd (NRG857_17035, A0A0H3EMX1)
  L-aspartate 4-semialdehyde + phosphate + NADP(+) = 4-phospho-L-aspartate + NADPH + H(+) [RHEA:24284]

Sub-pathway: L-methionine from L-homocysteine (MetE route)
Step 1 of 1: 5-methyltetrahydropteroyltriglutamate--homocysteine S-methyltransferase (EC 2.1.1.14). Genes: metE (NRG857_19005, A0A0H3ES09)
  5-methyltetrahydropteroyltri-L-glutamate + L-homocysteine = tetrahydropteroyltri-L-glutamate + L-methionine [RHEA:21196]

Sub-pathway: L-methionine from L-homocysteine (MetH route)
Step 1 of 1: methionine synthase (EC 2.1.1.13). Genes: metH (NRG857_20035, A0A0H3EPU0)
  (6S)-5-methyl-5,6,7,8-tetrahydrofolate + L-homocysteine = (6S)-5,6,7,8-tetrahydrofolate + L-methionine [RHEA:11172]

Sub-pathway: O-succinyl-L-homoserine from L-homoserine
Step 1 of 1: homoserine O-succinyltransferase (EC 2.3.1.46). Genes: metAS (NRG857_20005, A0A0H3EPT3)
  L-homoserine + succinyl-CoA = O-succinyl-L-homoserine + CoA [RHEA:22008]
